1,6-anhydro-N-acetylmuramate degradation in Thalassospira xianhensis MCCC 1A02616

Class: Amino-sugar metabolism. Proteins placed by automatic annotation (unreviewed entries).

Member: anhydro-N-acetylmuramic acid kinase (EC 2.7.1.170). Genes: anmK (TH5_17695, A0A367U8V6)
  1,6-anhydro-N-acetyl-beta-muramate + ATP + H2O = N-acetyl-D-muramate 6-phosphate + ADP + H(+) [RHEA:24952]
